Organism: Streptomyces curacoi. Proteins placed by automatic annotation (unreviewed entries).

Member: cytochrome-c oxidase (EC 7.1.1.9). Genes: AQI70_21000 (A0A117P550), AQI70_27930 (A0A124GXY7), AQI70_02285 (A0A124H863)
  4 Fe(II)-[cytochrome c] + O2 + 8 H(+)(in) = 4 Fe(III)-[cytochrome c] + 2 H2O + 4 H(+)(out) [RHEA:11436]

Pathway: oxidative phosphorylation (energy metabolism) in Streptomyces curacoi.
